# Acarbose and validamycin biosynthesis - Acetoanaerobium noterae
KEGG pathway anot00525
Organism: Acetoanaerobium noterae (Prokaryotes > Bacteria > Clostridia > Acetoanaerobium)
Genes are placed on KEGG's reference pathway by orthology. The organism may not use every step.
Only part of this genome's gene assignments is listed here.
Class: Metabolism > Biosynthesis of other secondary metabolites

## Reactions
  dTDP-glucose => dTDP-4-oxo-6-deoxy-D-glucose. dTDP-glucose <=> dTDP-4-oxo-6-deoxy-D-glucose + H2O (R06513, EC 4.2.1.46). Catalysed by dTDP-glucose 4,6-dehydratase: rfbB (ANDSL2_04010).
